Organism: Capsella grandiflora
Source: CgrandifloraCyc enzyme list, placed on PMN pathways by enzyme name (computationally predicted pathway/genome database)

Reaction steps:
1. a (5Z)-alkan-5-enoyl-CoA + dioxygen => a (2E,5Z)-alka-2,5-dienoyl-CoA + hydrogen peroxide (EC 1.3.3.6)
   enzyme: fatty-acyl coenzyme A oxidase, encoded by Cagra.0993s0080, Cagra.0812s0024
2. a (2E,5Z)-alka-2,5-dienoyl-CoA <=> a (3E,5Z)-alka-3,5-dienoyl-CoA (EC 5.3.3.8)
   no enzyme is linked to this step in the database
3. a (3E,5Z)-alka-3,5-dienoyl-CoA => a (2E,4E)-2,4-dienoyl-CoA (EC 5.3.3.21)
   enzyme: Delta3,5-Delta2,4-dienoyl-CoA isomerase, encoded by Cagra.8694s0001
4. a (2E,4E)-2,4-dienoyl-CoA + NADPH => a (3E)-3-enoyl-CoA + NADP+ (EC 1.3.1.34)
   no enzyme is linked to this step in the database
5. a (3E)-3-enoyl-CoA <=> a (2E)-2-enoyl-CoA (EC 5.3.3.8)
   enzyme: enoyl-CoA isomerase, encoded by Cagra.0133s0035, Cagra.1249s0002, Cagra.5133s0001, Cagra.1718s0004, Cagra.1718s0005

Genes (8): Cagra.0993s0080, Cagra.0812s0024, Cagra.8694s0001, Cagra.0133s0035, Cagra.1249s0002, Cagra.5133s0001, Cagra.1718s0004, Cagra.1718s0005

Pathway name: fatty acid beta-oxidation V (unsaturated, odd number, di-isomerase-dependent)

Identifier: PWY-6837
Pathway class: Fatty Acid Degradation
Linked pathways: a (2E)-2-enoyl-CoA -> fatty acid β-oxidation (peroxisome); a (5Z)-alkan-5-enoyl-CoA -> fatty acid β-oxidation (peroxisome)
Evidence in the reference record: computational

Summary (from the reference record of this pathway):
This is an alternative degradation route of fatty acids with cis-double bonds on odd-number carbons, for example, oleate, that was proposed after the identification of a delta3,5-delta2,4-dienoyl-CoA isomerase from yeast [PMID 10455114]. The physiological role of the yeast DCI1 however remains unclear since yeast mutants with a deletion in DCI1 showed no deficiency in utilization of oleate [PMID 10455114]. Later, this pathway was thought to be present in Arabidopsis based on the identification of the Arabidopsis DCI1 [PMID 16040662, 17434787]. No genetics data are available for the Arabidopsis DCI1 thus its physiological role in fatty acid degradation is still unclear. In this pathway, unsaturated fatty acids with cis-double bonds on odd-number carbons (i.e. a double bond on the 9th position in the case of oleate) are converted to cis-5-enoyl-CoA after two rounds of core beta oxidation cycle. Instead of continuing for another round of core beta-oxidation cycle which would yield cis-3-enoyl-CoA to enter fatty acid β-oxidation III (unsaturated, odd number), cis-5-enoyl-CoA once being oxidized to trans-2,cis-5-dienoyl-CoA exits the core beta oxidation. It is converted to trans-3,cis-5-dienoyl-CoA by delta3,delta2-enoyl-CoA isomerase. Trans-3,cis-5-dienoyl-CoA is then converted by the di-isomerase delta3,5-delta2,4-dienoyl-CoA isomerase to trans-2,trans-4-dienoyl-CoA. The latter is further converted to trans-3-enoyl-CoA by 2,4-dienoyl-CoA reductase. Finally, trans-3-enoyl-CoA is converted to trans-2-enoyl-CoA to reenter core beta oxidation for complete degradation.
